Organism: Fragaria vesca
Source: PlantRegMap
Method: promoter motif matches that lie in conserved elements or pass the FunTFBS conservation filter

Targets with a functional binding site (FunTFBS) (19):
gene01810-v1.0-hybrid, gene01872-v1.0-hybrid, gene05117-v1.0-hybrid, gene05891-v1.0-hybrid, gene06072-v1.0-hybrid, gene07653-v1.0-hybrid, gene08293-v1.0-hybrid, gene12845-v1.0-hybrid, gene16305-v1.0-hybrid, gene17318-v1.0-hybrid, gene17496-v1.0-hybrid, gene21368-v1.0-hybrid, gene21967-v1.0-hybrid, gene22944-v1.0-hybrid, gene22994-v1.0-hybrid, gene25150-v1.0-hybrid, gene28519-v1.0-hybrid, gene31401-v1.0-hybrid, gene32251-v1.0-hybrid

Targets with a motif in a conserved element (14):
gene31719-v1.0-hybrid, gene00326-v1.0-hybrid, gene11652-v1.0-hybrid, gene23176-v1.0-hybrid, gene30530-v1.0-hybrid, gene25091-v1.0-hybrid, gene10726-v1.0-hybrid, gene09713-v1.0-hybrid, gene22381-v1.0-hybrid, gene24329-v1.0-hybrid, gene12700-v1.0-hybrid, gene05644-v1.0-hybrid, gene26925-v1.0-hybrid, gene18681-v1.0-hybrid

Regulon: gene08175-v1.0-hybrid targets
